A KEGG organism pathway
Organism: Winmispira thermophila DSM 6192 (Prokaryotes > Bacteria > Spirochaetota > Winmispira)
Derived from the reference map by orthology, which does not show that the pathway is active here.

[Interactions and regulation (reference wiring, genes placed by orthology)]
- beta-Lactam antibiotics inhibits STHERM_c07150 [mrcA], STHERM_c10880 [mrdA], STHERM_c07450 [ftsI] and the complex of STHERM_c21670 [acrB] + STHERM_c21660 [acrA] + STHERM_c19360 [tolC]/STHERM_c21650 [tolC].
- beta-Lactam antibiotics indirectly activates oppB group (oppB, STHERM_c02760 [oppA], STHERM_c02780 [oppC], STHERM_c02790 [oppD], STHERM_c02800 [oppF]).
- oppB group indirectly activates STHERM_c07580 [nagZ]/STHERM_c14620 [nagZ].

[Genes]
- STHERM_c07580: hypothetical protein [K01207; EC 3.2.1.52]
- STHERM_c14620: putative glycosyl hydrolase [K01207; EC 3.2.1.52]
- STHERM_c02760: oligopeptide ABC transporter, periplasmic oligopeptide-binding protein [K15580]
- oppB (STHERM_c02770): oligopeptide ABC transporter, permease protein [K15581]
- STHERM_c02780: oligopeptide ABC transporter, permease protein, inner membrane component [K15582]
- STHERM_c02790: oligopeptide/dipeptide ABC transporter, ATP-binding protein-like protein [K15583]
- STHERM_c02800: oligopeptide/dipeptide ABC transporter, ATPase subunit [K10823]
- STHERM_c21660: membrane fusion protein [K03585]
- STHERM_c21670: acriflavine resistance protein [K18138]
- STHERM_c19360: hypothetical protein [K12340]
- STHERM_c21650: hypothetical protein [K12340]
- STHERM_c07150: penicillin-binding protein [K05366; EC 2.4.99.28, 3.4.16.4]
- STHERM_c10880: penicillin-binding protein [K05515; EC 3.4.16.4]
- STHERM_c07450: penicillin-binding protein [K03587; EC 3.4.16.4]

Name of this pathway: beta-Lactam resistance - Winmispira thermophila DSM 6192
KEGG pathway sta01501
Class: Human Diseases > Drug resistance: antimicrobial
